A KEGG organism pathway
Organism: Leishmania sp. Namibia (Eukaryotes > Protists > Euglenozoa > Kinetoplasts)
Projected from a reference pathway through KEGG orthologs, so not all of it need apply to this organism.

Reaction sequence 1
(1) alpha-D-Glucose => alpha-D-Glucose 6-phosphate. ATP + alpha-D-Glucose <=> ADP + alpha-D-Glucose 6-phosphate (R01786, EC 2.7.1.1, 2.7.1.2). Catalysed by hexokinase: JIQ42_05233 (94188871), JIQ42_05234 (94188872); glucokinase: JIQ42_00245 (94184016), JIQ42_00246 (94184017).
(2) alpha-D-Glucose 6-phosphate <=> D-Fructose 6-phosphate (R13199, EC 5.3.1.9). Catalysed by glucose-6-phosphate isomerase: JIQ42_08360 (94191915).
(3) D-Fructose 6-phosphate => D-Fructose 1,6-bisphosphate. ATP + D-Fructose 6-phosphate <=> ADP + D-Fructose 1,6-bisphosphate (R00756, EC 2.7.1.11). Catalysed by 6-phosphofructokinase 1: JIQ42_03927 (94187596).
(4) D-Fructose 1,6-bisphosphate <=> Glycerone phosphate + D-Glyceraldehyde 3-phosphate (R01068, EC 4.1.2.13). Catalysed by fructose-bisphosphate aldolase, class I: JIQ42_00131 (94183907).
(5) Glycerone phosphate <=> D-Glyceraldehyde 3-phosphate. D-Glyceraldehyde 3-phosphate <=> Glycerone phosphate (R01015, EC 5.3.1.1). Catalysed by triosephosphate isomerase (TIM): JIQ42_04753 (94188404).
(6) D-Glyceraldehyde 3-phosphate <=> 3-Phospho-D-glyceroyl phosphate. D-Glyceraldehyde 3-phosphate + Orthophosphate + NAD+ <=> 3-Phospho-D-glyceroyl phosphate + NADH + H+ (R01061, EC 1.2.1.12). Catalysed by glyceraldehyde 3-phosphate dehydrogenase (phosphorylating): JIQ42_00250 (94184021), JIQ42_01281 (94185025), JIQ42_03584 (94187260), JIQ42_03585 (94187261), JIQ42_03586 (94187262), JIQ42_03587 (94187263), JIQ42_03588 (94187264), JIQ42_03589 (94187265), JIQ42_03590 (94187266), JIQ42_03672 (94187347), JIQ42_03673 (94187348), JIQ42_03674 (94187349).
(7) 3-Phospho-D-glyceroyl phosphate <=> 3-Phospho-D-glycerate. ATP + 3-Phospho-D-glycerate <=> ADP + 3-Phospho-D-glyceroyl phosphate (R01512, EC 2.7.2.3). Catalysed by phosphoglycerate kinase: JIQ42_03634 (94187309), JIQ42_05630 (94189253).
(8) 3-Phospho-D-glycerate <=> 2-Phospho-D-glycerate. 2-Phospho-D-glycerate <=> 3-Phospho-D-glycerate (R01518, EC 5.4.2.12). Catalysed by 2,3-bisphosphoglycerate-independent phosphoglycerate mutase: JIQ42_00722 (94184482).
(9) 2-Phospho-D-glycerate <=> Phosphoenolpyruvate. 2-Phospho-D-glycerate <=> Phosphoenolpyruvate + H2O (R00658, EC 4.2.1.11). Catalysed by enolase 1/2/3: JIQ42_02552 (94186271), JIQ42_04358 (94188017), JIQ42_04359 (94188018), JIQ42_04360 (94188019), JIQ42_04361 (94188020).
(10) Phosphoenolpyruvate => Pyruvate. ATP + Pyruvate <=> ADP + Phosphoenolpyruvate (R00200, EC 2.7.1.40). Catalysed by pyruvate kinase: JIQ42_00766 (94184526), JIQ42_00767 (94184527), JIQ42_00768 (94184528), JIQ42_07692 (94191270).

Reaction sequence 2
(1) Pyruvate + Thiamin diphosphate => 2-(alpha-Hydroxyethyl)thiamine diphosphate. Pyruvate + Thiamin diphosphate <=> 2-(alpha-Hydroxyethyl)thiamine diphosphate + CO2 (R00014, EC 1.2.4.1). Catalysed by pyruvate dehydrogenase E1 component subunit alpha: JIQ42_05933 (94189552); pyruvate dehydrogenase E1 component subunit beta: JIQ42_04585 (94188243).
(2) 2-(alpha-Hydroxyethyl)thiamine diphosphate + Enzyme N6-(lipoyl)lysine <=> [Dihydrolipoyllysine-residue acetyltransferase] S-acetyldihydrolipoyllysine + Thiamin diphosphate (R03270, EC 1.2.4.1). Catalysed by pyruvate dehydrogenase E1 component subunit alpha: JIQ42_05933; pyruvate dehydrogenase E1 component subunit beta: JIQ42_04585.
(3) [Dihydrolipoyllysine-residue acetyltransferase] S-acetyldihydrolipoyllysine <=> Acetyl-CoA + Enzyme N6-(dihydrolipoyl)lysine. Acetyl-CoA + Enzyme N6-(dihydrolipoyl)lysine <=> CoA + [Dihydrolipoyllysine-residue acetyltransferase] S-acetyldihydrolipoyllysine (R02569, EC 2.3.1.12). Catalysed by pyruvate dehydrogenase E2 component (dihydrolipoyllysine-residue acetyltransferase): JIQ42_00285 (94184055), JIQ42_05270 (94188908).
* Alternative to steps 1-3: Pyruvate => Acetyl-CoA. Pyruvate + CoA + NAD+ <=> Acetyl-CoA + CO2 + NADH + H+ (R00209, EC 1.2.1.104). Catalysed by pyruvate dehydrogenase E1 component subunit alpha: JIQ42_05933; pyruvate dehydrogenase E1 component subunit beta: JIQ42_04585; dihydrolipoyl dehydrogenase: JIQ42_02511 (94186230), JIQ42_02886 (94186580), JIQ42_02887 (94186581), JIQ42_03861 (94187530); pyruvate dehydrogenase E2 component (dihydrolipoyllysine-residue acetyltransferase): JIQ42_00285, JIQ42_05270.
(4) Enzyme N6-(dihydrolipoyl)lysine <=> Enzyme N6-(lipoyl)lysine. Enzyme N6-(dihydrolipoyl)lysine + NAD+ <=> Enzyme N6-(lipoyl)lysine + NADH + H+ (R07618, EC 1.8.1.4). Catalysed by dihydrolipoyl dehydrogenase: JIQ42_02511, JIQ42_02886, JIQ42_02887, JIQ42_03861.

Further reactions
* D-Fructose 1,6-bisphosphate => D-Fructose 6-phosphate. D-Fructose 1,6-bisphosphate + H2O <=> D-Fructose 6-phosphate + Orthophosphate (R00762, EC 3.1.3.11). Catalysed by fructose-1,6-bisphosphatase I: JIQ42_07247 (94190837).
* alpha-D-Glucose <=> beta-D-Glucose (R01602, EC 5.1.3.3). Catalysed by aldose 1-epimerase: JIQ42_00859 (94184618), JIQ42_00860 (94184619), JIQ42_06195 (94189814).
* beta-D-Glucose => beta-D-Glucose 6-phosphate. ATP + beta-D-Glucose <=> ADP + beta-D-Glucose 6-phosphate (R01600, EC 2.7.1.1, 2.7.1.2). Catalysed by hexokinase: JIQ42_05233, JIQ42_05234; glucokinase: JIQ42_00245, JIQ42_00246.
* alpha-D-Glucose 6-phosphate <=> beta-D-Glucose 6-phosphate (R02739, EC 5.1.3.15, 5.3.1.9). Catalysed by glucose-6-phosphate 1-epimerase: JIQ42_01672 (94185409); glucose-6-phosphate isomerase: JIQ42_08360.
* alpha-D-Glucose 6-phosphate <=> beta-D-Fructose 6-phosphate (R02740, EC 5.3.1.9). Catalysed by glucose-6-phosphate isomerase: JIQ42_08360.
* Pyruvate <=> Phosphoenolpyruvate. ATP + Pyruvate + Orthophosphate <=> AMP + Phosphoenolpyruvate + Diphosphate (R00206, EC 2.7.9.1). Catalysed by pyruvate, orthophosphate dikinase: JIQ42_06758 (94190359).
* Acetate => Acetyl-CoA. ATP + Acetate + CoA <=> AMP + Diphosphate + Acetyl-CoA (R00235, EC 6.2.1.1). Catalysed by acetyl-CoA synthetase: JIQ42_06207 (94189825), JIQ42_06241 (94189858).
* Acetaldehyde <=> Acetate. Acetaldehyde + NAD+ + H2O <=> Acetate + NADH + H+ (R00710, EC 1.2.1.3). Catalysed by aldehyde dehydrogenase (NAD+): JIQ42_04520 (94188178).
* Ethanol <=> Acetaldehyde. Ethanol + NADP+ <=> Acetaldehyde + NADPH + H+ (R00746, EC 1.1.1.2). Catalysed by alcohol dehydrogenase (NADP+): JIQ42_06189 (94189808).
* D-Glucose 1-phosphate <=> alpha-D-Glucose 6-phosphate (R00959, EC 5.4.2.2). Catalysed by phosphoglucomutase: JIQ42_01713 (94185450), JIQ42_05278 (94188916).

The pathway described above: Glycolysis / Gluconeogenesis - Leishmania sp. Namibia
KEGG pathway lein00010
Class: Metabolism > Carbohydrate metabolism

Modules complete in this genome
* Glycolysis, core module involving three-carbon compounds (M00002)
* Glycolysis (Embden-Meyerhof pathway), glucose => pyruvate (M00001)
* Pyruvate oxidation, pyruvate => acetyl-CoA (M00307)
